1795832.3 (emmamglass/ProbioticsAndWomensHealth): Fatty acid elongation
Organism: Eikenella halliae
8 reactions and 4 genes.
The model file names no subsystems; reactions are grouped by the subsystem or pathway that their identifiers have in BiGG, VMH, KEGG or MetaCyc, so a group may be only a fragment of its pathway.
Gene identifiers with a prefix, such as ter:Tery_5033, appear to be sequence matches in KEGG and can belong to other species.

reaction | equation | compartment | EC | gene rule | PMID
Palmitoyl-Coa Deacylase | Palmitoyl-CoA + H2O -> CoA + Palmitate + H+ | cytosol | 3.1.2.2, 3.1.2.22 | ter:Tery_5033 or led:BBK82_20585 | -
Enoyl-Coa Hydratase (C8:0) | (S)-Hydroxyoctanoyl-CoA <-> (2E)-Octenoyl-CoA + H2O | cytosol | 4.2.1.17, 4.2.1.74 | dex:HWD60_13890 or pstg:E8M01_31325 | -
Enoyl-Coa Hydratase (C6:0) | (S)-Hydroxyhexanoyl-CoA <-> H2O + (2E)-Hexenoyl-CoA | cytosol | 4.2.1.-, 4.2.1.17, 4.2.1.74 | dex:HWD60_13890 or pstg:E8M01_31325 | -
Enoyl-Coa Hydratase (C14:0) | (S)-3-Hydroxytetradecanoyl-CoA <-> (2E)-Tetradecenoyl-CoA + H2O | cytosol | 4.2.1.17, 4.2.1.74 | dex:HWD60_13890 or pstg:E8M01_31325 | -
Enoyl-Coa Hydratase (C12:0) | (S)-3-Hydroxydodecanoyl-CoA <-> (2E)-Dodecenoyl-CoA + H2O | cytosol | 4.2.1.17, 4.2.1.74 | dex:HWD60_13890 or pstg:E8M01_31325 | -
Enoyl-Coa Hydratase (C10:0) | (S)-Hydroxydecanoyl-CoA <-> (2E)-Decenoyl-CoA + H2O | cytosol | 4.2.1.17, 4.2.1.74 | dex:HWD60_13890 or pstg:E8M01_31325 | -
(3S)-3-Hydroxyacyl-CoA hydro-lyase | (S)-3-Hydroxyacyl-CoA <-> trans-2-Enoyl-CoA + H2O | cytosol | 4.2.1.-, 4.2.1.134, 4.2.1.17 | dex:HWD60_13890 | -
Enoyl-Coa Hydratase (C16:0) | (S)-3-Hydroxyhexadecanoyl-CoA <-> (2E)-Hexadecenoyl-CoA + H2O | cytosol | 4.2.1.17, 4.2.1.74 | dex:HWD60_13890 or pstg:E8M01_31325 | -

Genes: ter:Tery_5033, led:BBK82_20585, dex:HWD60_13890, pstg:E8M01_31325